One subsystem of Gut microbiome atlas model msp_0536, a genome-scale metabolic model of unclassified Clostridiales 5 (metagenomic species pangenome msp_0536): 8 reactions.
The model file names no subsystems; reactions are grouped by the subsystem or pathway that their identifiers have in BiGG, VMH, KEGG or MetaCyc, so a group may be only a fragment of its pathway.

- ATP + Ala-Ala + UDP-N-acetylmuramoyl-L-alanyl-D-glutamyl-L-lysine → ADP + Phosphate + H+ + UDP-N-acetylmuramoyl-L-alanyl-D-glutamyl-L-lysyl-D-alanyl-D-alanine in the cytosol. UDP-N-acetylmuramoyl-L-alanyl-D-glutamyl-L-lysine:alanyl-D-alanine (EC 6.3.2.10), no gene assigned.
- ATP + Ala-Ala + UDP-N-acetylmuramoyl-L-alanyl-gamma-D-glutamyl-L-lysine → ADP + Phosphate + H+ + UDPMurAc(oyl-L-Ala-D-gamma-Glu-L-Lys-D-Ala-D-Ala) in the cytosol. UDP-N-acetylmuramoyl-L-alanyl-D-glutamyl-L-lysine:alanyl-D-alanine (EC 6.3.2.10), no gene assigned.
- Undecaprenylphosphate + UDPMurAc(oyl-L-Ala-D-gamma-Glu-L-Lys-D-Ala-D-Ala) ⇌ UMP + MurAc(oyl-L-Ala-D-gamma-Glu-L-Lys-D-Ala-D-Ala)-diphospho- undecaprenol in the cytosol. UDPMurAc(oyl-L-Ala-D-gamma-Glu-L-Lys-D-Ala-D-Ala):undecaprenyl- (EC 2.7.8.13), no gene assigned.
- Undecaprenylphosphate + UDP-N-acetylmuramoyl-L-alanyl-D-glutamyl-6-carboxy-L-lysyl-D-alanyl- D-alanine ⇌ UMP + Undecaprenyl-diphospho-N-acetylmuramoyl-L-alanyl-D-glutamyl-meso-2-6-diaminopimeloyl-D-alanyl-D-alanine in the cytosol. UDPMurAc(oyl-L-Ala-D-gamma-Glu-L-Lys-D-Ala-D-Ala):undecaprenyl- (EC 2.7.8.13), no gene assigned.
- UDP-N-acetylglucosamine + Undecaprenyl-diphospho-N-acetylmuramoyl-L-alanyl-D-glutamyl-meso-2-6-diaminopimeloyl-D-alanyl-D-alanine ⇌ UDP + Undecaprenyl-diphospho-N-acetylmuramoyl--N-acetylglucosamine-L-ala-D-glu-meso-2-6-diaminopimeloyl-D-ala-D-ala in the cytosol. UDP-N-acetylglucosamine-N-acetylmuramyl-(pentapeptide)pyrophosphoryl-undecaprenol N-acetylglucosamine transferase (EC 2.4.1.227), no gene assigned.
- UDP-N-acetylglucosamine + MurAc(oyl-L-Ala-D-gamma-Glu-L-Lys-D-Ala-D-Ala)-diphospho- undecaprenol ⇌ UDP + Undecaprenyl-diphospho-N-acetylmuramoyl-(N-acetylglucosamine)-L-alanyl-gamma-D-glutamyl-L-lysyl-D-alanyl-D-alanine in the cytosol. UDP-N-acetylglucosamine-N-acetylmuramyl-(pentapeptide)pyrophosphoryl-undecaprenol N-acetylglucosamine transferase (EC 2.4.1.227), no gene assigned.
- ATP + NH3 + Undecaprenyl-diphospho-N-acetylmuramoyl-(N-acetylglucosamine)-L-alanyl-gamma-D-glutamyl-L-lysyl-D-alanyl-D-alanine → ADP + Phosphate + H+ + Undecaprenyl-diphospho-N-acetylmuramoyl-(N-acetylglucosamine)-L-alanyl-D-isoglutaminyl-L-lysyl-D-alanyl-D-alanine in the cytosol. Undecaprenyl-diphospho-N-acetylmuramoyl-(N-acetylglucosamine)- (EC 6.3.1.2), no gene assigned.
- H2O + Bactoprenyl diphosphate → Phosphate + H+ + Undecaprenylphosphate in the cytosol. Undecaprenyl-diphosphate phosphohydrolase (EC 3.6.1.27), no gene assigned.

Subsystem: Peptidoglycan biosynthesis